One subsystem of AGORA2 Serratia marcescens UCI88, a genome-scale metabolic model of Serratia marcescens UCI88, version 2.01: 368 reactions (part 2 of 2).

- ATP [cytosol] + Gly-Cys [periplasm] + H2O [cytosol] → ADP [cytosol] + Gly-Cys [cytosol] + H+ [cytosol] + phosphate [cytosol]. Gly-Cys ABC transporter, periplasmatic, no gene assigned.
- Glycerol [extracellular space] ⇌ Glycerol [periplasm]. Glycerol diffusion extracellular to periplasm, no gene assigned.
- Glycerol [cytosol] ⇌ Glycerol [periplasm]. Glycerol Transport via Channel, periplasmatic, no gene assigned.
- Glycyl-L-glutamine [extracellular space] ⇌ Glycyl-L-glutamine [periplasm]. Glycyl-L-glutamine diffusion extracellular to periplasm, no gene assigned.
- ATP [cytosol] + Glycyl-L-glutamine [periplasm] + H2O [cytosol] → ADP [cytosol] + Glycyl-L-glutamine [cytosol] + H+ [cytosol] + phosphate [cytosol]. Glycyl-L-glutamine transport via ABC system, periplasmatic, no gene assigned.
- Glycyl-L-glutamate [extracellular space] ⇌ Glycyl-L-glutamate [periplasm]. Glycyl-L-glutamate diffusion extracellular to periplasm, no gene assigned.
- ATP [cytosol] + Glycyl-L-glutamate [periplasm] + H2O [cytosol] → ADP [cytosol] + Glycyl-L-glutamate [cytosol] + H+ [cytosol] + phosphate [cytosol]. Glycyl-L-glutamate transport via ABC system, periplasmatic, no gene assigned.
- Glycylleucine [extracellular space] ⇌ Glycylleucine [periplasm]. Glycylleucine diffusion extracellular to periplasm, no gene assigned.
- Glycylleucine [periplasm] + H+ [periplasm] → Glycylleucine [cytosol] + H+ [cytosol]. Transport of Glycylleucine by the Apical Pept1 Amino Acid Transporters, periplasmatic, no gene assigned.
- Glycyl-L-methionine [extracellular space] ⇌ Glycyl-L-methionine [periplasm]. Glycyl-L-methionine diffusion extracellular to periplasm, no gene assigned.
- ATP [cytosol] + Glycyl-L-methionine [periplasm] + H2O [cytosol] → ADP [cytosol] + Glycyl-L-methionine [cytosol] + H+ [cytosol] + phosphate [cytosol]. Glycyl-L-methionine transport via ABC system, periplasmatic, no gene assigned.
- Glycylphenylalanine [extracellular space] ⇌ Glycylphenylalanine [periplasm]. Glycylphenylalanine diffusion extracellular to periplasm, no gene assigned.
- ATP [cytosol] + Glycylphenylalanine [periplasm] + H2O [cytosol] → ADP [cytosol] + Glycylphenylalanine [cytosol] + H+ [cytosol] + phosphate [cytosol]. Glycyl-L-phenylalanine transport via ABC system, periplasmatic, no gene assigned.
- Glycylproline [extracellular space] ⇌ Glycylproline [periplasm]. Glycylproline diffusion extracellular to periplasm, no gene assigned.
- ATP [cytosol] + Glycylproline [periplasm] + H2O [cytosol] → ADP [cytosol] + Glycylproline [cytosol] + H+ [cytosol] + phosphate [cytosol]. Glycyl-L-proline transport via ABC system, periplasmatic, no gene assigned.
- Glycyl-L-tyrosine [extracellular space] ⇌ Glycyl-L-tyrosine [periplasm]. Glycyl-L-tyrosine diffusion extracellular to periplasm, no gene assigned.
- ATP [cytosol] + Glycyl-L-tyrosine [periplasm] + H2O [cytosol] → ADP [cytosol] + Glycyl-L-tyrosine [cytosol] + H+ [cytosol] + phosphate [cytosol]. Glycyl-L-tyrosine transport via ABC system, periplasmatic, no gene assigned.
- Glycine [extracellular space] ⇌ Glycine [periplasm]. Glycine diffusion extracellular to periplasm, no gene assigned.
- Glycine [periplasm] + H+ [periplasm] ⇌ Glycine [cytosol] + H+ [cytosol]. Glycine Reversible Transport via Proton Symport, periplasmatic, no gene assigned.
- H2O [extracellular space] ⇌ H2O [periplasm]. Water diffusion extracellular to periplasm, no gene assigned.
- H2O [periplasm] ⇌ H2O [cytosol]. H2O Transport via Diffusion, periplasmatic, no gene assigned.
- Hexadecanoate (n-C16:0) [extracellular space] ⇌ Hexadecanoate (n-C16:0) [periplasm]. Hexadecanoate (n-C16:0) diffusion extracellular to periplasm, no gene assigned.
- H+ [periplasm] + Hexadecanoate (n-C16:0) [periplasm] → H+ [cytosol] + Hexadecanoate (n-C16:0) [cytosol]. Hexadecanoate transport via proton symport, periplasmatic, no gene assigned.
- hexanesulfonate [extracellular space] ⇌ hexanesulfonate [periplasm]. hexanesulfonate diffusion extracellular to periplasm, no gene assigned.
- ATP [cytosol] + H2O [cytosol] + hexanesulfonate [periplasm] → ADP [cytosol] + H+ [cytosol] + hexanesulfonate [cytosol] + phosphate [cytosol]. hexanesulfonate transport via ABC system, periplasmatic, no gene assigned.
- ATP [cytosol] + H2O [cytosol] + Hg2+ [cytosol] → ADP [cytosol] + H+ [cytosol] + Hg2+ [periplasm] + phosphate [cytosol]. Mercury (Hg+2) ABC transporter, periplasmatic, no gene assigned.
- Hg2+ [extracellular space] ⇌ Hg2+ [periplasm]. Hg2+ diffusion extracellular to periplasm, no gene assigned.
- L-histidine [extracellular space] ⇌ L-histidine [periplasm]. L-histidine diffusion extracellular to periplasm, no gene assigned.
- ATP [cytosol] + H2O [cytosol] + L-histidine [periplasm] → ADP [cytosol] + H+ [cytosol] + L-histidine [cytosol] + phosphate [cytosol]. L-histidine transport via ABC system, periplasmatic (EC 3.6.3.21), no gene assigned.
- H+ [periplasm] + L-histidine [periplasm] ⇌ H+ [cytosol] + L-histidine [cytosol]. L-histidine reversible transport via proton symport, periplasmatic, no gene assigned.
- Hypoxanthine [extracellular space] ⇌ Hypoxanthine [periplasm]. Hypoxanthine diffusion extracellular to periplasm, no gene assigned.
- Hypoxanthine [periplasm] ⇌ Hypoxanthine [cytosol]. Hypoxanthine Transport, periplasmatic, no gene assigned.
- H+ [extracellular space] ⇌ H+ [periplasm]. proton diffusion extracellular to periplasm, no gene assigned.
- L-isoleucine [extracellular space] ⇌ L-isoleucine [periplasm]. L-isoleucine diffusion extracellular to periplasm, no gene assigned.
- ATP [cytosol] + H2O [cytosol] + L-isoleucine [periplasm] → ADP [cytosol] + H+ [cytosol] + L-isoleucine [cytosol] + phosphate [cytosol]. L-isoleucine transport via ABC system, periplasmatic, no gene assigned.
- H+ [periplasm] + L-isoleucine [periplasm] ⇌ H+ [cytosol] + L-isoleucine [cytosol]. L-isoleucine reversible transport via proton symport, periplasmatic, no gene assigned.
- Indole [extracellular space] ⇌ Indole [periplasm]. Indole diffusion extracellular to periplasm, no gene assigned.
- H+ [periplasm] + Indole [periplasm] ⇌ H+ [cytosol] + Indole [cytosol]. Indole transport via proton symport, reversible, periplasmatic, no gene assigned.
- myo-inositol [extracellular space] ⇌ myo-inositol [periplasm]. myo-inositol diffusion extracellular to periplasm, no gene assigned.
- H+ [periplasm] + myo-inositol [periplasm] ⇌ H+ [cytosol] + myo-inositol [cytosol]. Transport of Inositol via Proton Symport, periplasmatic, no gene assigned.
- Isethionic acid [extracellular space] ⇌ Isethionic acid [periplasm]. Isethionic acid diffusion extracellular to periplasm, no gene assigned.
- ATP [cytosol] + H2O [cytosol] + Isethionic acid [periplasm] → ADP [cytosol] + H+ [cytosol] + Isethionic acid [cytosol] + phosphate [cytosol]. isethionate transport via ABC system, periplasmatic, no gene assigned.
- D-lactate [extracellular space] ⇌ D-lactate [periplasm]. D-lactate diffusion extracellular to periplasm, no gene assigned.
- H+ [periplasm] + D-lactate [periplasm] ⇌ H+ [cytosol] + D-lactate [cytosol]. D-Lactate Transport via Proton Symport, periplasmatic, no gene assigned.
- L-lactate [extracellular space] ⇌ L-lactate [periplasm]. L-lactate diffusion extracellular to periplasm, no gene assigned.
- H+ [periplasm] + L-lactate [periplasm] ⇌ H+ [cytosol] + L-lactate [cytosol]. L-Lactate Reversible Transport via Proton Symport, periplasmatic, no gene assigned.
- L-cysteate(1-) [extracellular space] ⇌ L-cysteate(1-) [periplasm]. L-cysteate(1-) diffusion extracellular to periplasm, no gene assigned.
- L-cysteate(1-) [periplasm] + ATP [cytosol] + H2O [cytosol] → L-cysteate(1-) [cytosol] + ADP [cytosol] + H+ [cytosol] + phosphate [cytosol]. L-cysteate transport via ABC system, periplasmatic, no gene assigned.
- L-leucine [extracellular space] ⇌ L-leucine [periplasm]. L-leucine diffusion extracellular to periplasm, no gene assigned.
- ATP [cytosol] + H2O [cytosol] + L-leucine [periplasm] → ADP [cytosol] + H+ [cytosol] + L-leucine [cytosol] + phosphate [cytosol]. L-leucine transport via ABC system, periplasmatic, no gene assigned.
- H+ [periplasm] + L-leucine [periplasm] ⇌ H+ [cytosol] + L-leucine [cytosol]. L-leucine reversible transport via proton symport, periplasmatic, no gene assigned.
- L-Lyxose [extracellular space] ⇌ L-Lyxose [periplasm]. L-Lyxose diffusion extracellular to periplasm, no gene assigned.
- ATP [cytosol] + H2O [cytosol] + L-Lyxose [periplasm] → ADP [cytosol] + H+ [cytosol] + L-Lyxose [cytosol] + phosphate [cytosol]. L-lyxose transport via ABC system, periplasmatic, no gene assigned.
- Maltohexaose [extracellular space] ⇌ Maltohexaose [periplasm]. Maltohexaose diffusion extracellular to periplasm, no gene assigned.
- ATP [cytosol] + H2O [cytosol] + Maltohexaose [periplasm] → ADP [cytosol] + H+ [cytosol] + Maltohexaose [cytosol] + phosphate [cytosol]. maltohexaose transport via ABC system, periplasmatic, no gene assigned.
- maltotriose [extracellular space] ⇌ maltotriose [periplasm]. maltotriose diffusion extracellular to periplasm, no gene assigned.
- ATP [cytosol] + H2O [cytosol] + maltotriose [periplasm] → ADP [cytosol] + H+ [cytosol] + maltotriose [cytosol] + phosphate [cytosol]. Maltotriose transport via ABC system, periplasmatic (EC 3.6.3), no gene assigned.
- Maltose [extracellular space] ⇌ Maltose [periplasm]. Maltose diffusion extracellular to periplasm, no gene assigned.
- ATP [cytosol] + H2O [cytosol] + Maltose [periplasm] → ADP [cytosol] + H+ [cytosol] + Maltose [cytosol] + phosphate [cytosol]. maltose transport via ABC system, periplasmatic (EC 3.6.3.19), no gene assigned.
- Maltose [periplasm] + Phosphoenolpyruvate [cytosol] → Maltose 6-phosphate [cytosol] + Pyruvate [cytosol]. maltose transport via PEP:Pyr PTS, periplasmatic, no gene assigned.
- L-malate [extracellular space] ⇌ L-malate [periplasm]. (S)-malate(2-) diffusion extracellular to periplasm, no gene assigned.
- L-malate [periplasm] + Sodium [periplasm] ⇌ L-malate [cytosol] + Sodium [cytosol]. na1[c]/malate symporter, periplasmatic, no gene assigned.
- H+ [periplasm] + L-malate [periplasm] ⇌ H+ [cytosol] + L-malate [cytosol]. L-malate reversible transport via proton symport, periplasmatic, no gene assigned.
- 2 H+ [periplasm] + L-malate [periplasm] → 2 H+ [cytosol] + L-malate [cytosol]. Malate transport via proton symport (2 H), periplasmatic, no gene assigned.
- D-Mannose [extracellular space] ⇌ D-Mannose [periplasm]. D-Mannose diffusion extracellular to periplasm, no gene assigned.
- ATP [cytosol] + H2O [cytosol] + D-Mannose [periplasm] → ADP [cytosol] + H+ [cytosol] + D-Mannose [cytosol] + phosphate [cytosol]. mannose transport via ABC transporter, periplasmatic, no gene assigned.
- D-Mannose [periplasm] + Phosphoenolpyruvate [cytosol] → D-Mannose 6-phosphate [cytosol] + Pyruvate [cytosol]. D-mannose transport via PEP:Pyr PTS, periplasmatic, no gene assigned.
- L-methionyl-L-alanine [extracellular space] ⇌ L-methionyl-L-alanine [periplasm]. L-methionyl-L-alanine diffusion extracellular to periplasm, no gene assigned.
- ATP [cytosol] + H2O [cytosol] + L-methionyl-L-alanine [periplasm] → ADP [cytosol] + H+ [cytosol] + L-methionyl-L-alanine [cytosol] + phosphate [cytosol]. L-methionyl-L-alanine transport via ABC system, periplasmatic, no gene assigned.
- L-methionine-R-sulfoxide [extracellular space] ⇌ L-methionine-R-sulfoxide [periplasm]. L-methionine-R-sulfoxide diffusion extracellular to periplasm, no gene assigned.
- ATP [cytosol] + H2O [cytosol] + L-methionine-R-sulfoxide [periplasm] → ADP [cytosol] + H+ [cytosol] + L-methionine-R-sulfoxide [cytosol] + phosphate [cytosol]. L-methionine R-oxide transport via ABC system, periplasmatic, no gene assigned.
- L-Methionine Sulfoxide [extracellular space] ⇌ L-Methionine Sulfoxide [periplasm]. L-Methionine Sulfoxide diffusion extracellular to periplasm, no gene assigned.
- ATP [cytosol] + H2O [cytosol] + L-Methionine Sulfoxide [periplasm] → ADP [cytosol] + H+ [cytosol] + L-Methionine Sulfoxide [cytosol] + phosphate [cytosol]. L-methionine S-oxide transport via ABC system, periplasmatic, no gene assigned.
- D-Methionine [extracellular space] ⇌ D-Methionine [periplasm]. D-Methionine diffusion extracellular to periplasm, no gene assigned.
- ATP [cytosol] + H2O [cytosol] + D-Methionine [periplasm] → ADP [cytosol] + H+ [cytosol] + D-Methionine [cytosol] + phosphate [cytosol]. D-methionine transport via ABC system, periplasmatic, no gene assigned.
- L-methionine [extracellular space] ⇌ L-methionine [periplasm]. L-methionine diffusion extracellular to periplasm, no gene assigned.
- ATP [cytosol] + H2O [cytosol] + L-methionine [periplasm] → ADP [cytosol] + H+ [cytosol] + L-methionine [cytosol] + phosphate [cytosol]. L-methionine transport via ABC system, periplasmatic, no gene assigned.
- magnesium [extracellular space] ⇌ magnesium [periplasm]. magnesium diffusion extracellular to periplasm, no gene assigned.
- ATP [cytosol] + H2O [cytosol] + magnesium [periplasm] → ADP [cytosol] + H+ [cytosol] + magnesium [cytosol] + phosphate [cytosol]. magnesium transport via ABC system, periplasmatic, no gene assigned.
- magnesium [cytosol] ⇌ magnesium [periplasm]. magnesium transport in/out via permease (no H+), periplasmatic, no gene assigned.
- Mn2+ [extracellular space] ⇌ Mn2+ [periplasm]. Mn2+ diffusion extracellular to periplasm, no gene assigned.
- ATP [cytosol] + H2O [cytosol] + Mn2+ [periplasm] → ADP [cytosol] + H+ [cytosol] + Mn2+ [cytosol] + phosphate [cytosol]. manganese transport via ABC system, periplasmatic, no gene assigned.
- H+ [periplasm] + Mn2+ [periplasm] → H+ [cytosol] + Mn2+ [cytosol]. manganese transport in via proton symport, periplasmatic, no gene assigned.
- D-Mannitol [extracellular space] ⇌ D-Mannitol [periplasm]. D-Mannitol diffusion extracellular to periplasm, no gene assigned.
- D-Mannitol [periplasm] + Phosphoenolpyruvate [cytosol] → D-Mannitol 1-phosphate [cytosol] + Pyruvate [cytosol]. mannitol transport via PEP:Pyr PTS, periplasmatic, no gene assigned.
- 3-(n-Morpholino)Propanesulfonic Acid [extracellular space] ⇌ 3-(n-Morpholino)Propanesulfonic Acid [periplasm]. 3-(n-Morpholino)Propanesulfonic Acid diffusion extracellular to periplasm, no gene assigned.
- ATP [cytosol] + H2O [cytosol] + 3-(n-Morpholino)Propanesulfonic Acid [periplasm] → ADP [cytosol] + H+ [cytosol] + 3-(n-Morpholino)Propanesulfonic Acid [cytosol] + phosphate [cytosol]. MOPS transport via ABC system, periplasmatic, no gene assigned.
- methanesulfonate [extracellular space] ⇌ methanesulfonate [periplasm]. methanesulfonate diffusion extracellular to periplasm, no gene assigned.
- ATP [cytosol] + H2O [cytosol] + methanesulfonate [periplasm] → ADP [cytosol] + H+ [cytosol] + methanesulfonate [cytosol] + phosphate [cytosol]. methanesulfonate transport via ABC system (periplasm), periplasmatic, no gene assigned.
- Sodium [extracellular space] ⇌ Sodium [periplasm]. Sodium diffusion extracellular to periplasm, no gene assigned.
- H+ [periplasm] + Sodium [cytosol] → H+ [cytosol] + Sodium [periplasm]. sodium transport out via proton antiport, periplasmatic, no gene assigned.
- Ammonium [periplasm] ⇌ Ammonium [cytosol]. Transport of Ammonium ion, periplasmatic, no gene assigned.
- Ammonium [extracellular space] ⇌ Ammonium [periplasm]. Ammonium diffusion extracellular to periplasm, no gene assigned.
- NMN [extracellular space] ⇌ NMN [periplasm]. NMN diffusion extracellular to periplasm, no gene assigned.
- NMN [periplasm] → NMN [cytosol]. NMN permease, periplasmatic, no gene assigned.
- Nitrite [extracellular space] ⇌ Nitrite [periplasm]. Nitrite diffusion extracellular to periplasm, no gene assigned.
- H+ [periplasm] + Nitrite [periplasm] ⇌ H+ [cytosol] + Nitrite [cytosol]. nitrite transport in via proton symport, reversible, periplasmatic, no gene assigned.
- Nitrate [extracellular space] ⇌ Nitrate [periplasm]. Nitrate diffusion extracellular to periplasm, no gene assigned.
- H+ [periplasm] + Nitrate [periplasm] → H+ [cytosol] + Nitrate [cytosol]. nitrate transport in via proton symport, periplasmatic, no gene assigned.
- O2 [periplasm] → O2 [cytosol]. O2 transport in via diffusion, periplasmatic, no gene assigned.
- O2 [extracellular space] ⇌ O2 [periplasm]. O2 diffusion extracellular to periplasm, no gene assigned.
- octadecanoate (n-C18:0) [extracellular space] ⇌ octadecanoate (n-C18:0) [periplasm]. octadecanoate (n-C18:0) diffusion extracellular to periplasm, no gene assigned.
- H+ [periplasm] + octadecanoate (n-C18:0) [periplasm] → H+ [cytosol] + octadecanoate (n-C18:0) [cytosol]. Octadecanoate transport via proton symport, periplasmatic, no gene assigned.
- oxalate(2-) [cytosol] → oxalate(2-) [periplasm]. Oxalate secretion by diffusion, periplasmatic, no gene assigned.
- oxalate(2-) [extracellular space] ⇌ oxalate(2-) [periplasm]. oxalate(2-) diffusion extracellular to periplasm, no gene assigned.
- Lead [extracellular space] ⇌ Lead [periplasm]. Lead diffusion extracellular to periplasm, no gene assigned.
- ATP [cytosol] + H2O [cytosol] + Lead [cytosol] → ADP [cytosol] + H+ [cytosol] + Lead [periplasm] + phosphate [cytosol]. Lead (Pb+2) ABC transporter, periplasmatic, no gene assigned.
- Protoheme [extracellular space] ⇌ Protoheme [periplasm]. Protoheme diffusion extracellular to periplasm, no gene assigned.
- ATP [cytosol] + H2O [cytosol] + Protoheme [periplasm] → ADP [cytosol] + H+ [cytosol] + Protoheme [cytosol] + phosphate [cytosol]. Heme transport via ABC system, periplasmatic, no gene assigned.
- L-phenylalanine [extracellular space] ⇌ L-phenylalanine [periplasm]. L-phenylalanine diffusion extracellular to periplasm, no gene assigned.
- H+ [periplasm] + L-phenylalanine [periplasm] ⇌ H+ [cytosol] + L-phenylalanine [cytosol]. L-phenylalanine reversible transport via proton symport, periplasmatic, no gene assigned.
- keto-phenylpyruvate [extracellular space] ⇌ keto-phenylpyruvate [periplasm]. keto-phenylpyruvate diffusion extracellular to periplasm, no gene assigned.
- H+ [periplasm] + keto-phenylpyruvate [periplasm] ⇌ H+ [cytosol] + keto-phenylpyruvate [cytosol]. Phenylpyruvate transport in via proton symport reversible, periplasmatic, no gene assigned.
- ATP [cytosol] + H2O [cytosol] + phosphate [periplasm] → ADP [cytosol] + H+ [cytosol] + 2 phosphate [cytosol]. phosphate transport via ABC system, periplasmatic, no gene assigned.
- H+ [periplasm] + phosphate [periplasm] → H+ [cytosol] + phosphate [cytosol]. PIt6b irreversible, periplasmatic, no gene assigned.
- 3 Sodium [periplasm] + phosphate [periplasm] → 3 Sodium [cytosol] + phosphate [cytosol]. PIt7ir, periplasmatic, no gene assigned.
- phosphate [extracellular space] ⇌ phosphate [periplasm]. hydrogenphosphate diffusion extracellular to periplasm, no gene assigned.
- (R)-Pantothenate [extracellular space] ⇌ (R)-Pantothenate [periplasm]. (R)-Pantothenate diffusion extracellular to periplasm, no gene assigned.
- Sodium [periplasm] + (R)-Pantothenate [periplasm] → Sodium [cytosol] + (R)-Pantothenate [cytosol]. Pantothenate sodium symporter, periplasmatic, no gene assigned.
- Diphosphate [cytosol] → Diphosphate [periplasm]. Diphosphate exporter, periplasmatic, no gene assigned.
- Diphosphate [extracellular space] ⇌ Diphosphate [periplasm]. Diphosphate diffusion extracellular to periplasm, no gene assigned.
- Phenylpropanoate [extracellular space] ⇌ Phenylpropanoate [periplasm]. Phenylpropanoate diffusion extracellular to periplasm, no gene assigned.
- H+ [periplasm] + Phenylpropanoate [periplasm] ⇌ H+ [cytosol] + Phenylpropanoate [cytosol]. 3-phenylpropionate transport via proton symport, reversible, periplasmatic, no gene assigned.
- L-proline [extracellular space] ⇌ L-proline [periplasm]. L-proline diffusion extracellular to periplasm, no gene assigned.
- L-proline [periplasm] ⇌ L-proline [cytosol]. Transport of Proline via Pat4, periplasmatic, no gene assigned.
- ATP [cytosol] + H2O [cytosol] + L-proline [periplasm] → ADP [cytosol] + H+ [cytosol] + phosphate [cytosol] + L-proline [cytosol]. L-proline transport via ABC system, periplasmatic, no gene assigned.
- H+ [periplasm] + L-proline [periplasm] → H+ [cytosol] + L-proline [cytosol]. L proline transport in via proton symport, periplasmatic, no gene assigned.
- Sodium [periplasm] + L-proline [periplasm] → Sodium [cytosol] + L-proline [cytosol]. Na+/Proline-L Symporter, periplasmatic, no gene assigned.
- Putrescine [extracellular space] ⇌ Putrescine [periplasm]. Putrescine diffusion extracellular to periplasm, no gene assigned.
- ATP [cytosol] + H2O [cytosol] + Putrescine [periplasm] → ADP [cytosol] + H+ [cytosol] + phosphate [cytosol] + Putrescine [cytosol]. Putrescine-ABC transport, periplasmatic (EC 3.6.3.31), no gene assigned.
- H+ [periplasm] + Putrescine [periplasm] → H+ [cytosol] + Putrescine [cytosol]. putrescine transport in via proton symport, periplasmatic, no gene assigned.
- Riboflavin [extracellular space] ⇌ Riboflavin [periplasm]. Riboflavin diffusion extracellular to periplasm, no gene assigned.
- H+ [periplasm] + Riboflavin [periplasm] ⇌ H+ [cytosol] + Riboflavin [cytosol]. riboflavin transport in via proton symport reversible, periplasmatic, no gene assigned.
- D-ribose [extracellular space] ⇌ D-ribose [periplasm]. D-ribose diffusion extracellular to periplasm, no gene assigned.
- ATP [cytosol] + H2O [cytosol] + D-ribose [periplasm] → ADP [cytosol] + H+ [cytosol] + phosphate [cytosol] + D-ribose [cytosol]. D-ribose transport via ABC system, periplasmatic (EC 3.6.3.17), no gene assigned.
- ATP [cytosol] + H2O [cytosol] + D-ribose [cytosol] → ADP [cytosol] + H+ [cytosol] + phosphate [cytosol] + D-ribose [periplasm]. D-ribose transport out via ABC system, periplasmatic, no gene assigned.
- Salicin [extracellular space] ⇌ Salicin [periplasm]. Salicin diffusion extracellular to periplasm, no gene assigned.
- Phosphoenolpyruvate [cytosol] + Salicin [periplasm] → Pyruvate [cytosol] + Salicin 6-phosphate [cytosol]. salicin transport via PEP:Pyr PTS, periplasmatic, no gene assigned.
- D-glucitol [extracellular space] ⇌ D-glucitol [periplasm]. D-glucitol diffusion extracellular to periplasm, no gene assigned.
- Phosphoenolpyruvate [cytosol] + D-glucitol [periplasm] → Pyruvate [cytosol] + D-Sorbitol 6-phosphate [cytosol]. D sorbitol transport via PEPPyr PTS, periplasmatic, no gene assigned.
- H+ [periplasm] + D-glucitol [periplasm] ⇌ H+ [cytosol] + D-glucitol [cytosol]. D sorbitol transport in via proton symport, periplasmatic, no gene assigned.
- D-serine [extracellular space] ⇌ D-serine [periplasm]. D-serine diffusion extracellular to periplasm, no gene assigned.
- H+ [periplasm] + D-serine [periplasm] ⇌ H+ [cytosol] + D-serine [cytosol]. d_Serine transport via proton symport, periplasmatic, no gene assigned.
- L-serine [extracellular space] ⇌ L-serine [periplasm]. L-serine diffusion extracellular to periplasm, no gene assigned.
- H+ [periplasm] + L-serine [periplasm] ⇌ H+ [cytosol] + L-serine [cytosol]. L-serine reversible transport via proton symport, periplasmatic, no gene assigned.
- Siroheme [extracellular space] ⇌ Siroheme [periplasm]. Siroheme diffusion extracellular to periplasm, no gene assigned.
- ATP [cytosol] + H2O [cytosol] + Siroheme [periplasm] → ADP [cytosol] + H+ [cytosol] + phosphate [cytosol] + Siroheme [cytosol]. Siroheme transport via ABC system, periplasmatic, no gene assigned.
- sulfate [extracellular space] ⇌ sulfate [periplasm]. sulfate diffusion extracellular to periplasm, no gene assigned.
- ATP [cytosol] + H2O [cytosol] + sulfate [periplasm] → ADP [cytosol] + H+ [cytosol] + phosphate [cytosol] + sulfate [cytosol]. sulfate transport via ABC system, periplasmatic (EC 3.6.3.25), no gene assigned.
- Spermidine [extracellular space] ⇌ Spermidine [periplasm]. Spermidine diffusion extracellular to periplasm, no gene assigned.
- ATP [cytosol] + H2O [cytosol] + Spermidine [periplasm] → ADP [cytosol] + H+ [cytosol] + phosphate [cytosol] + Spermidine [cytosol]. spermidine transport via ABC system, periplasmatic (EC 3.6.3.31), no gene assigned.
- Sucrose [extracellular space] ⇌ Sucrose [periplasm]. Sucrose diffusion extracellular to periplasm, no gene assigned.
- Phosphoenolpyruvate [cytosol] + Sucrose [periplasm] → Pyruvate [cytosol] + Sucrose 6-phosphate [cytosol]. sucrose transport via PEP:Pyr PTS, periplasmatic, no gene assigned.
- sulfoacetate [extracellular space] ⇌ sulfoacetate [periplasm]. sulfoacetate diffusion extracellular to periplasm, no gene assigned.
- ATP [cytosol] + H2O [cytosol] + sulfoacetate [periplasm] → ADP [cytosol] + H+ [cytosol] + phosphate [cytosol] + sulfoacetate [cytosol]. sulfoacetate transport via ABC system, periplasmatic, no gene assigned.
- Taurine [extracellular space] ⇌ Taurine [periplasm]. Taurine diffusion extracellular to periplasm, no gene assigned.
- ATP [cytosol] + H2O [cytosol] + Taurine [periplasm] → ADP [cytosol] + H+ [cytosol] + phosphate [cytosol] + Taurine [cytosol]. taurine transport via ABC system, periplasmatic (EC 3.6.3.36), no gene assigned.
- Thiamin [extracellular space] ⇌ Thiamin [periplasm]. Thiamin diffusion extracellular to periplasm, no gene assigned.
- ATP [cytosol] + H2O [cytosol] + Thiamin [periplasm] → ADP [cytosol] + H+ [cytosol] + phosphate [cytosol] + Thiamin [cytosol]. thiamine transport via ABC system, periplasmatic, no gene assigned.
- H+ [cytosol] + Thiamin [periplasm] ⇌ H+ [periplasm] + Thiamin [cytosol]. Thiamine Transport in via Proton Antiport, periplasmatic, no gene assigned.
- Trimethylamine N-oxide [extracellular space] ⇌ Trimethylamine N-oxide [periplasm]. Trimethylamine N-oxide diffusion extracellular to periplasm, no gene assigned.
- trimethylamine [extracellular space] ⇌ trimethylamine [periplasm]. trimethylamine diffusion extracellular to periplasm, no gene assigned.
- H+ [periplasm] + trimethylamine [periplasm] ⇌ H+ [cytosol] + trimethylamine [cytosol]. Trimethylamine transport via proton symport, reversible, periplasmatic, no gene assigned.
- Trehalose [extracellular space] ⇌ Trehalose [periplasm]. Trehalose diffusion extracellular to periplasm, no gene assigned.
- Phosphoenolpyruvate [cytosol] + Trehalose [periplasm] → Pyruvate [cytosol] + alpha,alpha-Trehalose 6-phosphate [cytosol]. trehalose transport via PEP:Pyr PTS, periplasmatic (EC 2.7.1.69), no gene assigned.
- L-tryptophan [extracellular space] ⇌ L-tryptophan [periplasm]. L-tryptophan diffusion extracellular to periplasm, no gene assigned.
- H+ [periplasm] + L-tryptophan [periplasm] ⇌ H+ [cytosol] + L-tryptophan [cytosol]. L-tryptophan reversible transport via proton symport, periplasmatic, no gene assigned.
- thiosulfate(2-) [extracellular space] ⇌ thiosulfate(2-) [periplasm]. thiosulfate(2-) diffusion extracellular to periplasm, no gene assigned.
- ATP [cytosol] + H2O [cytosol] + thiosulfate(2-) [periplasm] → ADP [cytosol] + H+ [cytosol] + phosphate [cytosol] + thiosulfate(2-) [cytosol]. thiosulfate transport via ABC system, periplasmatic (EC 3.6.3.25), no gene assigned.
- tetradecanoate (n-C14:0) [extracellular space] ⇌ tetradecanoate (n-C14:0) [periplasm]. tetradecanoate (n-C14:0) diffusion extracellular to periplasm, no gene assigned.
- H+ [periplasm] + tetradecanoate (n-C14:0) [periplasm] → H+ [cytosol] + tetradecanoate (n-C14:0) [cytosol]. Tetradecanoate transport via proton symport, periplasmatic, no gene assigned.
- L-tyrosine [extracellular space] ⇌ L-tyrosine [periplasm]. L-tyrosine diffusion extracellular to periplasm, no gene assigned.
- H+ [periplasm] + L-tyrosine [periplasm] ⇌ H+ [cytosol] + L-tyrosine [cytosol]. L-tyrosine reversible transport via proton symport, periplasmatic, no gene assigned.
- uracil [extracellular space] ⇌ uracil [periplasm]. uracil diffusion extracellular to periplasm, no gene assigned.
- H+ [periplasm] + uracil [periplasm] → H+ [cytosol] + uracil [cytosol]. uracil transport in via proton symport, periplasmatic, no gene assigned.
- L-valine [extracellular space] ⇌ L-valine [periplasm]. L-valine diffusion extracellular to periplasm, no gene assigned.
- ATP [cytosol] + H2O [cytosol] + L-valine [periplasm] → ADP [cytosol] + H+ [cytosol] + phosphate [cytosol] + L-valine [cytosol]. L-valine transport via ABC system, periplasmatic, no gene assigned.
- H+ [periplasm] + L-valine [periplasm] ⇌ H+ [cytosol] + L-valine [cytosol]. L-valine reversible transport via proton symport, periplasmatic, no gene assigned.
- Xanthine [extracellular space] ⇌ Xanthine [periplasm]. Xanthine diffusion extracellular to periplasm, no gene assigned.
- H+ [periplasm] + Xanthine [periplasm] → H+ [cytosol] + Xanthine [cytosol]. xanthine transport in via proton symport, periplasmatic, no gene assigned.
- xanthosine [extracellular space] ⇌ xanthosine [periplasm]. xanthosine diffusion extracellular to periplasm, no gene assigned.
- H+ [periplasm] + xanthosine [periplasm] ⇌ H+ [cytosol] + xanthosine [cytosol]. Xanthosine transport via proton symport (periplasm), periplasmatic, no gene assigned.
- aldehydo-D-xylose [extracellular space] ⇌ aldehydo-D-xylose [periplasm]. aldehydo-D-xylose diffusion extracellular to periplasm, no gene assigned.
- ATP [cytosol] + H2O [cytosol] + aldehydo-D-xylose [periplasm] → ADP [cytosol] + H+ [cytosol] + phosphate [cytosol] + aldehydo-D-xylose [cytosol]. D-xylose transport via ABC system, periplasmatic, no gene assigned.
- aldehydo-D-xylose [periplasm] ⇌ aldehydo-D-xylose [cytosol]. D-Xylose Reversible Transport, periplasmatic, no gene assigned.

Subsystem: Transport, periplasmatic